Selenocysteinyl-tRNA(Sec) biosynthesis in Fervidicella metallireducens AeB

Class: Aminoacyl-tRNA biosynthesis. Proteins placed by automatic annotation (unreviewed entries).

Sub-pathway: L-seryl-tRNA(Sec) from L-serine and tRNA(Sec)
Step 1 of 1: serine--tRNA ligase (EC 6.1.1.11). Genes: serS (Q428_12700, A0A017RT03)
  tRNA(Sec) + L-serine + ATP = L-seryl-tRNA(Sec) + AMP + diphosphate + H(+) [RHEA:42580]
  tRNA(Ser) + L-serine + ATP = L-seryl-tRNA(Ser) + AMP + diphosphate + H(+) [RHEA:12292]

Sub-pathway: selenocysteinyl-tRNA(Sec) from L-seryl-tRNA(Sec) (bacterial route)
Step 1 of 1: L-seryl-tRNA(Sec) selenium transferase (EC 2.9.1.1). Genes: selA (Q428_07835, A0A017RX38)
  L-seryl-tRNA(Sec) + selenophosphate + H(+) = L-selenocysteinyl-tRNA(Sec) + phosphate [RHEA:22728]
